Pathway: Galactose metabolism - Candidatus Puniceispirillum marinum
KEGG pathway apb00052
Organism: Candidatus Puniceispirillum marinum (Prokaryotes > Bacteria > Alphaproteobacteria > Puniceispirillum)
Projected from a reference pathway through KEGG orthologs, so not all of it need apply to this organism.
Only part of this genome's gene assignments is listed here.
Class: Metabolism > Carbohydrate metabolism

Galactose degradation, Leloir pathway, galactose => alpha-D-glucose-1P (module M00632, complete in this genome):
1. D-Galactose <=> alpha-D-Galactose (R10619, EC 5.1.3.3). Catalysed by aldose 1-epimerase: SAR116_0583.
2. alpha-D-Galactose => alpha-D-Galactose 1-phosphate. ATP + alpha-D-Galactose <=> ADP + alpha-D-Galactose 1-phosphate (R01092, EC 2.7.1.6). Catalysed by galactokinase: SAR116_1193.
3. alpha-D-Galactose 1-phosphate + UDP-glucose <=> UDP-alpha-D-galactose + D-Glucose 1-phosphate. UDP-glucose + alpha-D-Galactose 1-phosphate <=> D-Glucose 1-phosphate + UDP-alpha-D-galactose (R00955, EC 2.7.7.12). Catalysed by UDPglucose--hexose-1-phosphate uridylyltransferase: SAR116_1195.
4. UDP-alpha-D-galactose <=> UDP-glucose. UDP-glucose <=> UDP-alpha-D-galactose (R00291, EC 5.1.3.2). Catalysed by UDP-glucose 4-epimerase: SAR116_1575.

Further reactions:
* D-Galactonate => 2-Dehydro-3-deoxy-D-galactonate. D-Galactonate <=> 2-Dehydro-3-deoxy-D-galactonate + H2O (R03033, EC 4.2.1.6). Catalysed by galactonate dehydratase: SAR116_1857.
* Galactitol => D-Tagatose. Galactitol + NAD+ <=> D-Tagatose + NADH + H+ (R02928, EC 1.1.1.16). Catalysed by galactitol 2-dehydrogenase / sorbitol dehydrogenase: SAR116_0966.
* alpha-D-Glucose <=> alpha-D-Glucose 6-phosphate. ATP + alpha-D-Glucose <=> ADP + alpha-D-Glucose 6-phosphate (R01786, EC 2.7.1.2). Catalysed by glucokinase: SAR116_1985.
* Galactan => D-Galactose. Galactan + H2O <=> D-Galactose + Galactan (R01105, EC 3.2.1.23). Catalysed by beta-galactosidase: SAR116_1194.
* alpha-D-Galactosyl-(1->3)-1D-myo-inositol <=> D-Galactose + myo-Inositol. alpha-D-Galactosyl-(1->3)-1D-myo-inositol + H2O <=> myo-Inositol + D-Galactose (R01194, EC 3.2.1.22). Catalysed by alpha-galactosidase: SAR116_1196.
* Raffinose => Sucrose. Raffinose + H2O <=> D-Galactose + Sucrose (R01103, EC 3.2.1.22). Catalysed by alpha-galactosidase: SAR116_1196.
* Melibiose => D-Galactose + D-Glucose. Melibiose + H2O <=> D-Galactose + D-Glucose (R01101, EC 3.2.1.22). Catalysed by alpha-galactosidase: SAR116_1196.
* Stachyose => D-Galactose + Raffinose. Stachyose + H2O <=> Raffinose + D-Galactose (R03634, EC 3.2.1.22). Catalysed by alpha-galactosidase: SAR116_1196.
* D-Gal alpha 1->6D-Gal alpha 1->6D-Glucose => Melibiose + D-Galactose. D-Gal alpha 1->6D-Gal alpha 1->6D-Glucose + H2O <=> D-Galactose + Melibiose (R05549, EC 3.2.1.22). Catalysed by alpha-galactosidase: SAR116_1196.
* D-Glucose 1-phosphate <=> UDP-glucose. UTP + D-Glucose 1-phosphate <=> Diphosphate + UDP-glucose (R00289, EC 2.7.7.9). Catalysed by UTP--glucose-1-phosphate uridylyltransferase: SAR116_1671.
* 3-beta-D-Galactosyl-sn-glycerol <=> Glycerol + D-Galactose. 3-beta-D-Galactosyl-sn-glycerol + H2O <=> D-Galactose + Glycerol (R01104, EC 3.2.1.22). Catalysed by alpha-galactosidase: SAR116_1196.
* Epimelibiose <=> D-Mannose + D-Galactose. Epimelibiose + H2O <=> D-Mannose + D-Galactose (R01329, EC 3.2.1.22). Catalysed by alpha-galactosidase: SAR116_1196.
* Melibiitol <=> D-Sorbitol + D-Galactose. Melibiitol + H2O <=> D-Sorbitol + D-Galactose (R02926, EC 3.2.1.22). Catalysed by alpha-galactosidase: SAR116_1196.

Modules complete in this genome:
* Galactose degradation, Leloir pathway, galactose => alpha-D-glucose-1P (M00632)
* UDP-Gal biosynthesis, Gal => UDP-Gal (M00554)
